# Phenylalanine, tyrosine and tryptophan biosynthesis - Streptomyces avermitilis
KEGG pathway sma00400
Organism: Streptomyces avermitilis (Prokaryotes > Bacteria > Actinomycetota > Streptomyces)
The steps and any description are KEGG's general ones. This genome's genes are matched to them by orthology.
Class: Metabolism > Amino acid metabolism

[Shikimate pathway, phosphoenolpyruvate + erythrose-4P => chorismate (module M00022, partly present)]
1. Phosphoenolpyruvate + D-Erythrose 4-phosphate => 2-Dehydro-3-deoxy-D-arabino-heptonate 7-phosphate. Phosphoenolpyruvate + D-Erythrose 4-phosphate + H2O <=> 2-Dehydro-3-deoxy-D-arabino-heptonate 7-phosphate + Orthophosphate (R01826, EC 2.5.1.54). Catalysed by 3-deoxy-7-phosphoheptulonate synthase: aroG (SAVERM_6086).
2. 2-Dehydro-3-deoxy-D-arabino-heptonate 7-phosphate => 3-Dehydroquinate. 2-Dehydro-3-deoxy-D-arabino-heptonate 7-phosphate <=> 3-Dehydroquinate + Orthophosphate (R03083, EC 4.2.3.4). Catalysed by 3-dehydroquinate synthase: aroB (SAVERM_6856).
3. 3-Dehydroquinate <=> 3-Dehydroshikimate. 3-Dehydroquinate <=> 3-Dehydroshikimate + H2O (R03084, EC 4.2.1.10). Catalysed by 3-dehydroquinate dehydratase II: aroQ (SAVERM_6280).
4. 3-Dehydroshikimate <=> Shikimate. Reaction R02413. No gene is listed for this step.
5. Shikimate => Shikimate 3-phosphate. ATP + Shikimate <=> ADP + Shikimate 3-phosphate (R02412, EC 2.7.1.71). Catalysed by shikimate kinase: aroK (SAVERM_6855).
6. Shikimate 3-phosphate <=> 5-O-(1-Carboxyvinyl)-3-phosphoshikimate. Phosphoenolpyruvate + Shikimate 3-phosphate <=> Orthophosphate + 5-O-(1-Carboxyvinyl)-3-phosphoshikimate (R03460, EC 2.5.1.19). Catalysed by 3-phosphoshikimate 1-carboxyvinyltransferase: aroA (SAVERM_3042).
7. 5-O-(1-Carboxyvinyl)-3-phosphoshikimate => Chorismate. 5-O-(1-Carboxyvinyl)-3-phosphoshikimate <=> Chorismate + Orthophosphate (R01714, EC 4.2.3.5). Catalysed by chorismate synthase: aroC (SAVERM_6854).

[Tryptophan biosynthesis, chorismate => tryptophan (module M00023, partly present)]
1. Chorismate => Anthranilate. Chorismate + Ammonia <=> Anthranilate + Pyruvate + H2O (R00985, EC 4.1.3.27). Catalysed by anthranilate synthase component I: trpE (SAVERM_6171). Alternatively: Chorismate + L-Glutamine <=> Anthranilate + Pyruvate + L-Glutamate (R00986, EC 4.1.3.27). Catalysed by anthranilate synthase component I: trpE.
2. Anthranilate <=> N-(5-Phospho-D-ribosyl)anthranilate. N-(5-Phospho-D-ribosyl)anthranilate + Diphosphate <=> Anthranilate + 5-Phospho-alpha-D-ribose 1-diphosphate (R01073, EC 2.4.2.18). Catalysed by anthranilate phosphoribosyltransferase: trpD (SAVERM_6056).
3. N-(5-Phospho-D-ribosyl)anthranilate <=> 1-(2-Carboxyphenylamino)-1-deoxy-D-ribulose 5-phosphate (R03509, EC 5.3.1.24). Catalysed by phosphoribosyl isomerase A: hisA (SAVERM_6158).
4. 1-(2-Carboxyphenylamino)-1-deoxy-D-ribulose 5-phosphate <=> Indoleglycerol phosphate. 1-(2-Carboxyphenylamino)-1-deoxy-D-ribulose 5-phosphate <=> Indoleglycerol phosphate + CO2 + H2O (R03508, EC 4.1.1.48). Catalysed by indole-3-glycerol phosphate synthase: trpC (SAVERM_6175).
5. Indoleglycerol phosphate <=> L-Tryptophan. L-Serine + Indoleglycerol phosphate <=> L-Tryptophan + D-Glyceraldehyde 3-phosphate + H2O (R02722, EC 4.2.1.20). Catalysed by tryptophan synthase alpha chain: trpA (SAVERM_6178); tryptophan synthase beta chain: trpB (SAVERM_6177).

[Phenylalanine biosynthesis, chorismate => phenylpyruvate => phenylalanine (module M00024, partly present)]
1. Chorismate <=> Prephenate (R01715, EC 5.4.99.5). Catalysed by chorismate mutase: aroH2 (SAVERM_6210); chorismate mutase: SAVERM_5019; chorismate mutase: aroH1 (SAVERM_6520).
2. Prephenate => Phenylpyruvate. Prephenate <=> Phenylpyruvate + H2O + CO2 (R01373, EC 4.2.1.51). Catalysed by prephenate dehydratase: pheA (SAVERM_4243).
3. Phenylpyruvate <=> L-Phenylalanine. L-Phenylalanine + 2-Oxoglutarate <=> Phenylpyruvate + L-Glutamate (R00694, EC 2.6.1.1, 2.6.1.9). Catalysed by aspartate aminotransferase: aspC1 (SAVERM_4907); histidinol-phosphate aminotransferase: hisC3 (SAVERM_1375), hisC2 (SAVERM_4261), hisC1 (SAVERM_6154), cobC (SAVERM_6404).

[Tyrosine biosynthesis, chorismate => HPP => tyrosine (module M00025, partly present)]
1. Chorismate <=> Prephenate. Reaction R01715 (aroH2, SAVERM_5019, aroH1), as in step 1 of module M00024.
2. Prephenate <=> 3-(4-Hydroxyphenyl)pyruvate. Prephenate + NAD+ <=> 3-(4-Hydroxyphenyl)pyruvate + CO2 + NADH + H+ (R01728, EC 1.3.1.12). Catalysed by prephenate dehydrogenase: tyrA (SAVERM_6521).
3. 3-(4-Hydroxyphenyl)pyruvate <=> L-Tyrosine. L-Tyrosine + 2-Oxoglutarate <=> 3-(4-Hydroxyphenyl)pyruvate + L-Glutamate (R00734, EC 2.6.1.1, 2.6.1.9). Catalysed by aspartate aminotransferase: aspC1; histidinol-phosphate aminotransferase: hisC3, hisC2, hisC1, cobC.

[Further reactions]
  L-Arogenate => L-Phenylalanine. L-Arogenate <=> L-Phenylalanine + H2O + CO2 (R00691, EC 4.2.1.51). Catalysed by prephenate dehydratase: pheA.
  3-Dehydroshikimate => 3,4-Dihydroxybenzoate. 3-Dehydroshikimate <=> 3,4-Dihydroxybenzoate + H2O (R01627, EC 4.2.1.118). Catalysed by 3-dehydroshikimate dehydratase: SAVERM_1776.
  Shikimate <=> 3-Dehydroshikimate. Shikimate + NAD+ <=> 3-Dehydroshikimate + NADH + H+ (R06847, EC 1.1.1.24). Catalysed by quinate/shikimate dehydrogenase (NAD+): aroE2 (SAVERM_1777).
  Indoleglycerol phosphate <=> Indole. Indoleglycerol phosphate <=> Indole + D-Glyceraldehyde 3-phosphate (R02340, EC 4.2.1.20). Catalysed by tryptophan synthase alpha chain: trpA; tryptophan synthase beta chain: trpB.
  Indole => L-Tryptophan. L-Serine + Indole <=> L-Tryptophan + H2O (R00674, EC 4.2.1.20). Catalysed by tryptophan synthase alpha chain: trpA; tryptophan synthase beta chain: trpB.
  Quinate <=> 3-Dehydroquinate. Quinate + NAD+ <=> 3-Dehydroquinate + NADH + H+ (R01872, EC 1.1.1.24). Catalysed by quinate/shikimate dehydrogenase (NAD+): aroE2.

[Compounds on the reference map, across all species]
Phosphoenolpyruvate; L-Tryptophan; L-Phenylalanine; L-Tyrosine; Anthranilate; 5-Phospho-alpha-D-ribose 1-diphosphate; Phenylpyruvate; 3,4-Dihydroxybenzoate; Chorismate; Prephenate; D-Erythrose 4-phosphate; Quinate; D-Fructose 1,6-bisphosphate; L-Aspartate 4-semialdehyde; Indole; Shikimate; 3-Hydroxybenzoate; L-Arogenate; 3-Dehydroquinate; D-Fructose 1-phosphate; 3-(4-Hydroxyphenyl)pyruvate; 5-O-(1-Carboxyvinyl)-3-phosphoshikimate; 1-(2-Carboxyphenylamino)-1-deoxy-D-ribulose 5-phosphate; 3-Dehydroshikimate; Shikimate 3-phosphate; Indoleglycerol phosphate; N-(5-Phospho-D-ribosyl)anthranilate; 2-Dehydro-3-deoxy-D-arabino-heptonate 7-phosphate; 6-Deoxy-5-ketofructose 1-phosphate; 2-Amino-3,7-dideoxy-D-threo-hept-6-ulosonic acid; L-Homophenylalanine; 2-Oxo-4-phenylbutyric acid; 2-Benzylmalic acid; 3-Benzylmalic acid; (4R,5R)-4,5-Dihydroxycyclohexa-1(6),2-diene-1-carboxylate

[Related pathways]
  Glycolysis / Gluconeogenesis; Pentose phosphate pathway; Ubiquinone and other terpenoid-quinone biosynthesis; Tyrosine metabolism; Phenylalanine metabolism; Benzoate degradation; Tryptophan metabolism; Carbon fixation by Calvin cycle; Folate biosynthesis; Biosynthesis of siderophore group nonribosomal peptides; Biosynthesis of enediyne antibiotics
